L-leucine biosynthesis in Terriglobus roseus DSM 18391

Class: Amino-acid biosynthesis. Proteins placed by automatic annotation (unreviewed entries).

Sub-pathway: L-leucine from 3-methyl-2-oxobutanoate
Step 2 of 4: 3-isopropylmalate dehydratase (EC 4.2.1.33). Genes: leuC (Terro_3477, I3ZKC3), leuD (Terro_3478, I3ZKC4)
  (2R,3S)-3-isopropylmalate = (2S)-2-isopropylmalate [RHEA:32287]
Step 3 of 4: 3-isopropylmalate dehydrogenase (EC 1.1.1.85). Genes: leuB (Terro_3475, I3ZKC1)
  (2R,3S)-3-isopropylmalate + NAD(+) = 4-methyl-2-oxopentanoate + CO2 + NADH [RHEA:32271]
Step 4 of 4: branched-chain-amino-acid transaminase (EC 2.6.1.42). Genes: ilvE (Terro_0821, I3ZD35)
  L-isoleucine + 2-oxoglutarate = (S)-3-methyl-2-oxopentanoate + L-glutamate [RHEA:24801]
  L-valine + 2-oxoglutarate = 3-methyl-2-oxobutanoate + L-glutamate [RHEA:24813]
  L-leucine + 2-oxoglutarate = 4-methyl-2-oxopentanoate + L-glutamate [RHEA:18321]
